7-cyano-7-deazaguanine biosynthesis in Sphingobium xenophagum

Class: Purine metabolism. Proteins placed by automatic annotation (unreviewed entries).

Member: 7-carboxy-7-deazaguanine synthase (EC 4.3.99.3). Genes: queE (MBESOW_P3066, A0A401J586)
  6-carboxy-5,6,7,8-tetrahydropterin + H(+) = 7-carboxy-7-carbaguanine + NH4(+) [RHEA:27974]
Member: 7-cyano-7-deazaguanine synthase (EC 6.3.4.20). Genes: queC (MBESOW_P3067, A0A401J587)
  7-carboxy-7-carbaguanine + NH4(+) + 2 ATP = 7-cyano-7-carbaguanine + 2 AMP + 2 diphosphate + 2 H(+) [RHEA:27982]
